MapMan bin: Protein homeostasis > ubiquitin-proteasome system > 26S proteasome > 19S regulatory particle > lid subcomplex > regulatory component RPN8
Species: Lotus japonicus
Database: MapMan bin assignment (MapMan store resource 543)
Identifier: 19.2.5.2.2.5
Parent bin: Protein homeostasis > ubiquitin-proteasome system > 26S proteasome > 19S regulatory particle > lid subcomplex

Genes assigned to this bin (2):
- lotjagi1g1v0080300
- lotjagi6g1v0070800
